Organism: Aliiroseovarius sediminilitoris. Proteins placed by automatic annotation (unreviewed entries).

Sub-pathway: dinitrogen from nitrate
Step 4 of 4: nitrous-oxide reductase (EC 1.7.2.4). Genes: nosZ (SAMN05444851_3280, A0A1I0R9R0)
  N2 + 2 Fe(III)-[cytochrome c] + H2O = nitrous oxide + 2 Fe(II)-[cytochrome c] + 2 H(+) [RHEA:43108]

Pathway: nitrate reduction (denitrification) (nitrogen metabolism) in Aliiroseovarius sediminilitoris.
